# Monobactam biosynthesis - Cellulomonas sp. H30R-01
KEGG pathway celh00261
Organism: Cellulomonas sp. H30R-01 (Prokaryotes > Bacteria > Actinomycetota > Cellulomonas)
Projected from a reference pathway through KEGG orthologs, so not all of it need apply to this organism.
Class: Metabolism > Biosynthesis of other secondary metabolites

## Reactions
L-Aspartate => 4-Phospho-L-aspartate. ATP + L-Aspartate <=> ADP + 4-Phospho-L-aspartate (R00480, EC 2.7.2.4). Catalysed by aspartate kinase: GXP71_14325.
Sulfate => Adenylyl sulfate. ATP + Sulfate <=> Diphosphate + Adenylyl sulfate (R00529, EC 2.7.7.4). Catalysed by sulfate adenylyltransferase subunit 1: GXP71_07410; sulfate adenylyltransferase subunit 2: cysD (GXP71_07405).
Pyruvate + L-Aspartate 4-semialdehyde => (2S,4S)-4-Hydroxy-2,3,4,5-tetrahydrodipicolinate. L-Aspartate 4-semialdehyde + Pyruvate <=> (2S,4S)-4-Hydroxy-2,3,4,5-tetrahydrodipicolinate + H2O (R10147, EC 4.3.3.7). Catalysed by 4-hydroxy-tetrahydrodipicolinate synthase: dapA (GXP71_04530), GXP71_05495.
(2S,4S)-4-Hydroxy-2,3,4,5-tetrahydrodipicolinate => 2,3,4,5-Tetrahydrodipicolinate. 2,3,4,5-Tetrahydrodipicolinate + NAD+ + H2O <=> (2S,4S)-4-Hydroxy-2,3,4,5-tetrahydrodipicolinate + NADH + H+ (R04198, EC 1.17.1.8). Catalysed by 4-hydroxy-tetrahydrodipicolinate reductase: GXP71_04495.
(2S,4S)-4-Hydroxy-2,3,4,5-tetrahydrodipicolinate => 2,3,4,5-Tetrahydrodipicolinate. 2,3,4,5-Tetrahydrodipicolinate + NADP+ + H2O <=> (2S,4S)-4-Hydroxy-2,3,4,5-tetrahydrodipicolinate + NADPH + H+ (R04199, EC 1.17.1.8). Catalysed by 4-hydroxy-tetrahydrodipicolinate reductase: GXP71_04495.

## Other genes on the map
GXP71_14320: aspartate-semialdehyde dehydrogenase [K00133; EC 1.2.1.11]
